Fatty acid beta-oxidation in Nocardia puris

Class: Lipid metabolism. Proteins placed by automatic annotation (unreviewed entries).

Member: enoyl-CoA hydratase (EC 4.2.1.17); 3-hydroxyacyl-CoA dehydrogenase (EC 1.1.1.35). Genes: DFR74_11778 (A0A366D431)
  a (3S)-3-hydroxyacyl-CoA = a (2E)-enoyl-CoA + H2O [RHEA:16105]
  a (3S)-3-hydroxyacyl-CoA + NAD(+) = a 3-oxoacyl-CoA + NADH + H(+) [RHEA:22432]
  a 4-saturated-(3S)-3-hydroxyacyl-CoA = a (3E)-enoyl-CoA + H2O [RHEA:20724]
Other members. Genes: DFR74_11140 (A0A366DD46)
